Pentose phosphate pathway in Lentilactobacillus parafarraginis F0439

Class: Carbohydrate degradation. Proteins placed by automatic annotation (unreviewed entries).

Sub-pathway: D-ribose 5-phosphate from D-ribulose 5-phosphate (non-oxidative stage)
Step 1 of 1: ribose-5-phosphate isomerase (EC 5.3.1.6). Genes: rpiA (HMPREF9103_00949, G9ZMJ9), rpiA (HMPREF9103_02013, G9ZQK6)
  aldehydo-D-ribose 5-phosphate = D-ribulose 5-phosphate [RHEA:14657]

Sub-pathway: D-ribulose 5-phosphate from D-glucose 6-phosphate (oxidative stage)
Step 1 of 3: glucose-6-phosphate dehydrogenase (NADP(+)) (EC 1.1.1.49); glucose-6-phosphate dehydrogenase [NAD(P)(+)] (EC 1.1.1.363). Genes: zwf (HMPREF9103_01467, G9ZP13)
  D-glucose 6-phosphate + NADP(+) = 6-phospho-D-glucono-1,5-lactone + NADPH + H(+) [RHEA:15841]
Step 3 of 3: phosphogluconate dehydrogenase (NADP(+)-dependent, decarboxylating) (EC 1.1.1.44). Genes: HMPREF9103_01464 (G9ZP10)
  6-phospho-D-gluconate + NADP(+) = D-ribulose 5-phosphate + CO2 + NADPH [RHEA:10116]
